# Dickeya zeae MS1

Carbohydrate-active enzymes of this genome, by CAZy family (locus or protein name [GenBank protein]).
Taxonomy ID: 1308956
Lineage: cellular organisms; Bacteria; Pseudomonadati; Pseudomonadota; Gammaproteobacteria; Enterobacterales; Pectobacteriaceae; Dickeya; Dickeya zeae
Glycoside Hydrolases (GH) in 43 proteins; GlycosylTransferases (GT) in 44 proteins; Polysaccharide Lyases (PL) in 17 proteins; Carbohydrate Esterases (CE) in 5 proteins; Carbohydrate-Binding Modules (CBM) in 9 proteins

GH1
  J417_01960 [UJR52931.1]
  J417_12695 (AscB) [UJR54820.1]
  J417_17615 [UJR55692.1]
GH2
  J417_07740 [UJR53939.1]
GH3
  J417_13005 (NagZ) [UJR54874.1]
  J417_08630 [UJR54091.1]
  J417_08865 (BglX) [UJR54134.1]
GH5+CBM5
  J417_13570 [UJR54979.1]
GH8
  J417_20830 [UJR56283.1]
GH19
  J417_19540 [UJR56047.1]
GH23
  J417_04700 (MltC) [UJR53408.1]
  J417_18600 (SltY) [UJR55875.1]
  J417_15960 (MltF) [UJR55411.1]
GH23+CBM50+CBM50
  J417_16340 (MltD) [UJR55474.1]
GH24
  J417_13750 [UJR55015.1]
  J417_20650 [UJR56247.1]
GH28
  J417_05670 [UJR53582.1]
  J417_17170 [UJR55611.1]
  J417_20150 [UJR56161.1]
GH30
  J417_11115 [UJR54538.1]
GH31
  J417_12975 [UJR54868.1]
GH32
  J417_01800 [UJR52902.1]
GH33
  J417_20955 [UJR56308.1]
  J417_18020 [UJR55765.1]
GH36
  J417_08170 [UJR54014.1]
GH42
  J417_15135 [UJR55266.1]
GH53
  J417_15140 [UJR55267.1]
GH73
  J417_12370 [UJR54766.1]
  J417_13410 (FlgJ) [UJR54950.1]
GH77
  J417_19740 (MalQ) [UJR56085.1]
GH102
  J417_04835 (MltA) [UJR53431.1]
GH103
  J417_03610 (MltB) [UJR53218.1]
  J417_11645 [UJR54635.1]
GH104
  J417_13585 [UJR54982.1]
GH105
  J417_11905 [UJR54684.1]
  J417_17930 [UJR55749.1]
  J417_17190 [UJR55615.1]
GH186
  J417_13175 [UJR54908.1]
GHnc
  J417_03860 [UJR53260.1]
  J417_07635 [UJR53920.1]
  J417_13055 (MltG) [UJR54884.1]
GT1
  J417_14150 [UJR55084.1]
  J417_07245 [UJR53858.1]
GT2
  J417_00770 [UJR52724.1]
  J417_02615 [UJR53043.1]
  J417_03335 [UJR53171.1]
  J417_21440 [UJR56396.1]
  J417_20850 (BcsA) [UJR56287.1]
  J417_06585 [UJR53745.1]
  J417_13170 (MdoH) [UJR54907.1]
  J417_06615 [UJR53751.1]
  J417_08590 [UJR54084.1]
GT4
  J417_03375 [UJR53178.1]
  J417_00780 [UJR52725.1]
  J417_00795 [UJR52728.1]
  J417_02620 [UJR53044.1]
  J417_03380 [UJR53179.1]
  J417_02625 [UJR53045.1]
  J417_06580 [UJR53744.1]
  J417_06575 [UJR53743.1]
  J417_06570 [UJR53742.1]
GT4+GT4+GT4
  J417_03320 [UJR53168.1]
GT5
  J417_19795 (GlgA) [UJR56096.1]
GT9
  J417_00805 (RfaC) [UJR52730.1]
  J417_00800 (RfaQ) [UJR52729.1]
  J417_00810 (RfaF) [UJR52731.1]
  J417_00785 [UJR52726.1]
GT19
  J417_05005 (LpxB) [UJR53463.1]
GT26
  J417_20080 (RffM) [UJR56147.1]
GT28
  J417_18190 (MurG) [UJR55797.1]
GT30
  J417_00775 (WaaA) [UJR56446.1]
GT35
  J417_19745 (MalP) [UJR56086.1]
  J417_19790 (GlgP) [UJR56095.1]
GT41
  J417_13305 [UJR56620.1]
GT51
  J417_01645 (MtgA) [UJR52873.1]
  J417_16205 (MrcB) [UJR55451.1]
  J417_19660 (MrcA) [UJR56070.1]
GT56
  J417_20090 [UJR56149.1]
GT81
  J417_10615 [UJR54457.1]
GT83
  J417_21575 (ArnT) [UJR56420.1]
GT119
  J417_06000 (MrdB) [UJR53645.1]
  J417_18195 (FtsW) [UJR55798.1]
GT120
  J417_20085 (WzyE) [UJR56148.1]
GT121
  J417_00790 [UJR52727.1]
GTnc
  J417_06625 [UJR53753.1]
PL1
  J417_02830 [UJR53084.1]
  J417_19570 [UJR56053.1]
  J417_15910 [UJR56649.1]
  J417_15915 [UJR55403.1]
  J417_19575 [UJR56054.1]
  J417_19580 [UJR56055.1]
  J417_15920 (fragment) [UJR55404.1]
PL2
  J417_11390 [UJR54590.1]
PL3
  J417_15170 [UJR55272.1]
  J417_11175 [UJR54549.1]
PL4
  J417_04455 [UJR53367.1]
  J417_10500 [UJR54435.1]
PL9
  J417_09760 [UJR54297.1]
  J417_21380 [UJR56385.1]
  J417_13575 [UJR54980.1]
PL22
  J417_11505 [UJR54610.1]
PL38
  J417_01650 [UJR52874.1]
CE4
  J417_16910 (PuuE) [UJR55569.1]
CE8
  J417_15930 [UJR55406.1]
CE9
  J417_06140 (NagA) [UJR53665.1]
CE11
  J417_18160 (LpxC) [UJR55791.1]
CE12
  J417_15925 [UJR55405.1]
CBM48+GH13
  J417_19810 (GlgB) [UJR56099.1]
  J417_19805 (GlgX) [UJR56098.1]
CBM50
  J417_17085 (NlpD) [UJR55596.1]
  J417_10030 (MepM) [UJR54346.1]
CBM50+CBM50
  J417_18770 (AmiB) [UJR55909.1]
CBM63
  J417_10700 [UJR54470.1]
CBM108
  J417_08890 [UJR54139.1]